Dao
Organism: Mus musculus (translated from human by orthology)
Evidence: text mining, prediction, high-throughput screens or automatic expansion of pathway diagrams; not curated as such by hand
Identifier: P18894
Protein name: D-amino-acid oxidase

Text-mined or predicted regulation:
- Transcription factors without a cited paper, each regulates transcription of Dao: Cebpa, E2f1, Foxa1, Hnf4a, Spi1, Stat1 [PAZAR, DoRothEA confidence D]; Ctcf [HOCOMOCO, JASPAR, PAZAR, DoRothEA confidence C]; Tfap2c [JASPAR, PAZAR, DoRothEA confidence C]